phaeogem Chordaria linearis: phosphatidylcholine biosynthesis I
Organism: Chordaria linearis
3 reactions and 10 genes.

reaction | equation | compartment | EC | gene rule | PMID
CHOLINE-KINASE-RXN: choline kinase | choline + ATP → H+ + phosphocholine + ADP | cytosol | - | (C_linearis_contig61_13443_1) or (C_linearis_contig57_12652_1) or (C_linearis_contig59_12853_1) or (C_linearis_contig11_1221_1) | -
2.7.7.15-RXN: CTP:choline-phosphate cytidylyltransferase | CTP + phosphocholine + H+ → CDP-choline + diphosphate | cytosol | - | (C_linearis_contig61_13363_1) or (C_linearis_contig19_4639_1) | -
RXN-5781: diacylglycerol cholinephosphotransferase | a 1,2-diacyl-sn-glycerol + CDP-choline ⇌ a phosphatidylcholine + CMP + H+ | cytosol | - | (C_linearis_contig91_16841_1) or (C_linearis_contig8_15514_1) or (C_linearis_contig20_5107_1) or (C_linearis_contig43_10618_1) or (C_linearis_contig91_16841_1 and C_linearis_contig8_15514_1) | -

Genes: C_linearis_contig61_13363_1, C_linearis_contig19_4639_1, C_linearis_contig61_13443_1, C_linearis_contig57_12652_1, C_linearis_contig59_12853_1, C_linearis_contig11_1221_1, C_linearis_contig91_16841_1, C_linearis_contig8_15514_1, C_linearis_contig20_5107_1, C_linearis_contig43_10618_1